A KEGG organism pathway
Organism: Bacillus infantis (Prokaryotes > Bacteria > Bacilli > Bacillus)
Projected from a reference pathway through KEGG orthologs, so not all of it need apply to this organism.

[Reaction sequence 1]
(1) L-Aspartate => 4-Phospho-L-aspartate. ATP + L-Aspartate <=> ADP + 4-Phospho-L-aspartate (R00480, EC 2.7.2.4). Catalysed by aspartate kinase: N288_02845, N288_19375, N288_10025.
(2) 4-Phospho-L-aspartate => L-Aspartate 4-semialdehyde. L-Aspartate 4-semialdehyde + Orthophosphate + NADP+ <=> 4-Phospho-L-aspartate + NADPH + H+ (R02291, EC 1.2.1.11). Catalysed by aspartate-semialdehyde dehydrogenase: N288_10020.
(3) L-Aspartate 4-semialdehyde => (2S,4S)-4-Hydroxy-2,3,4,5-tetrahydrodipicolinate. L-Aspartate 4-semialdehyde + Pyruvate <=> (2S,4S)-4-Hydroxy-2,3,4,5-tetrahydrodipicolinate + H2O (R10147, EC 4.3.3.7). Catalysed by 4-hydroxy-tetrahydrodipicolinate synthase: N288_10030.
(4) (2S,4S)-4-Hydroxy-2,3,4,5-tetrahydrodipicolinate => 2,3,4,5-Tetrahydrodipicolinate. 2,3,4,5-Tetrahydrodipicolinate + NAD+ + H2O <=> (2S,4S)-4-Hydroxy-2,3,4,5-tetrahydrodipicolinate + NADH + H+ (R04198, EC 1.17.1.8). Catalysed by 4-hydroxy-tetrahydrodipicolinate reductase: N288_16930. Alternatively: 2,3,4,5-Tetrahydrodipicolinate + NADP+ + H2O <=> (2S,4S)-4-Hydroxy-2,3,4,5-tetrahydrodipicolinate + NADPH + H+ (R04199, EC 1.17.1.8). Catalysed by 4-hydroxy-tetrahydrodipicolinate reductase: N288_16930.
(5) 2,3,4,5-Tetrahydrodipicolinate => N-Acetyl-L-2-amino-6-oxopimelate. 2,3,4,5-Tetrahydrodipicolinate + Acetyl-CoA + H2O <=> N-Acetyl-L-2-amino-6-oxopimelate + CoA (R04364, EC 2.3.1.89). Catalysed by tetrahydrodipicolinate N-acetyltransferase: N288_08695.
(6) N-Acetyl-L-2-amino-6-oxopimelate => N6-Acetyl-LL-2,6-diaminoheptanedioate. N6-Acetyl-LL-2,6-diaminoheptanedioate + 2-Oxoglutarate <=> N-Acetyl-L-2-amino-6-oxopimelate + L-Glutamate (R04467, EC 2.6.1.-). Catalysed by aminotransferase: N288_08565.
(7) N6-Acetyl-LL-2,6-diaminoheptanedioate <=> LL-2,6-Diaminoheptanedioate. N6-Acetyl-LL-2,6-diaminoheptanedioate + H2O <=> Acetate + LL-2,6-Diaminoheptanedioate (R02733, EC 3.5.1.47). Catalysed by N-acetyldiaminopimelate deacetylase: N288_08700.
(8) LL-2,6-Diaminoheptanedioate <=> meso-2,6-Diaminoheptanedioate (R02735, EC 5.1.1.7). Catalysed by diaminopimelate epimerase: N288_15910.
(9) meso-2,6-Diaminoheptanedioate => L-Lysine. meso-2,6-Diaminoheptanedioate <=> L-Lysine + CO2 (R00451, EC 4.1.1.20). Catalysed by diaminopimelate decarboxylase: N288_17400.

[Reaction sequence 2 (genes listed for only part of it)]
(1) L-Aspartate => 4-Phospho-L-aspartate. Reaction R00480 (N288_02845, N288_19375, N288_10025), as in step 1 of reaction sequence 1.
(2) 4-Phospho-L-aspartate => L-Aspartate 4-semialdehyde. Reaction R02291 (N288_10020), as in step 2 of reaction sequence 1.
(3) L-Aspartate 4-semialdehyde => (2S,4S)-4-Hydroxy-2,3,4,5-tetrahydrodipicolinate. Reaction R10147 (N288_10030), as in step 3 of reaction sequence 1.
(4) (2S,4S)-4-Hydroxy-2,3,4,5-tetrahydrodipicolinate => 2,3,4,5-Tetrahydrodipicolinate. Reaction R04198 (N288_16930), as in step 4 of reaction sequence 1. Alternatively: Reaction R04199 (N288_16930), as in step 4 of reaction sequence 1.
(5) 2,3,4,5-Tetrahydrodipicolinate => N-Succinyl-2-L-amino-6-oxoheptanedioate. Reaction R04365. No gene is listed for this step.
(6) N-Succinyl-2-L-amino-6-oxoheptanedioate <=> N-Succinyl-LL-2,6-diaminoheptanedioate. N-Succinyl-LL-2,6-diaminoheptanedioate + 2-Oxoglutarate <=> N-Succinyl-2-L-amino-6-oxoheptanedioate + L-Glutamate (R04475, EC 2.6.1.17). Catalysed by acetylornithine/N-succinyldiaminopimelate aminotransferase: argD (N288_07490).
(7) N-Succinyl-LL-2,6-diaminoheptanedioate => LL-2,6-Diaminoheptanedioate. N-Succinyl-LL-2,6-diaminoheptanedioate + H2O <=> Succinate + LL-2,6-Diaminoheptanedioate (R02734, EC 3.5.1.18). Catalysed by succinyl-diaminopimelate desuccinylase: N288_05575, N288_02635, N288_20075.
(8) LL-2,6-Diaminoheptanedioate <=> meso-2,6-Diaminoheptanedioate. Reaction R02735 (N288_15910), as in step 8 of reaction sequence 1.
(9) meso-2,6-Diaminoheptanedioate => L-Lysine. Reaction R00451 (N288_17400), as in step 9 of reaction sequence 1.

[Further reactions]
2,3,4,5-Tetrahydrodipicolinate <=> LL-2,6-Diaminoheptanedioate. LL-2,6-Diaminoheptanedioate + 2-Oxoglutarate <=> 2,3,4,5-Tetrahydrodipicolinate + L-Glutamate + H2O (R07613, EC 2.6.1.83). Catalysed by LL-diaminopimelate aminotransferase: N288_16430.
meso-2,6-Diaminoheptanedioate => UDP-N-acetylmuramoyl-L-alanyl-gamma-D-glutamyl-meso-2,6-diaminopimelate. ATP + UDP-N-acetylmuramoyl-L-alanyl-D-glutamate + meso-2,6-Diaminoheptanedioate <=> ADP + Orthophosphate + UDP-N-acetylmuramoyl-L-alanyl-gamma-D-glutamyl-meso-2,6-diaminopimelate (R02788, EC 6.3.2.13). Catalysed by UDP-N-acetylmuramoyl-L-alanyl-D-glutamate--2,6-diaminopimelate ligase: N288_09175, N288_24335.
UDP-N-acetylmuramoyl-L-alanyl-gamma-D-glutamyl-meso-2,6-diaminopimelate => UDP-N-acetylmuramoyl-L-alanyl-D-glutamyl-6-carboxy-L-lysyl-D-alanyl-D-alanine. ATP + UDP-N-acetylmuramoyl-L-alanyl-gamma-D-glutamyl-meso-2,6-diaminopimelate + D-Alanyl-D-alanine <=> ADP + Orthophosphate + UDP-N-acetylmuramoyl-L-alanyl-D-glutamyl-6-carboxy-L-lysyl-D-alanyl-D-alanine (R04617, EC 6.3.2.10). Catalysed by UDP-N-acetylmuramoyl-tripeptide--D-alanyl-D-alanine ligase: N288_01435.
L-Homoserine <=> L-Aspartate 4-semialdehyde. L-Homoserine + NAD+ <=> L-Aspartate 4-semialdehyde + NADH + H+ (R01773, EC 1.1.1.3). Catalysed by homoserine dehydrogenase: N288_20980.
L-Homoserine <=> L-Aspartate 4-semialdehyde. L-Homoserine + NADP+ <=> L-Aspartate 4-semialdehyde + NADPH + H+ (R01775, EC 1.1.1.3). Catalysed by homoserine dehydrogenase: N288_20980.

Name of this pathway: Lysine biosynthesis - Bacillus infantis
KEGG pathway bif00300
Class: Metabolism > Amino acid metabolism

[Modules complete in this genome]
Lysine biosynthesis, DAP aminotransferase pathway, aspartate => lysine (M00527)
Lysine biosynthesis, acetyl-DAP pathway, aspartate => lysine (M00525)
